A KEGG organism pathway
Organism: Colletes gigas (Eukaryotes > Animals > Insects > Hymenoptera)
The steps and any description are KEGG's general ones. This genome's genes are matched to them by orthology.

Reactions:
- Ammonia => L-Glutamine. ATP + L-Glutamate + Ammonia <=> ADP + Orthophosphate + L-Glutamine (R00253, EC 6.3.1.2). Catalysed by glutamine synthetase: Gs2 (122396100).
- L-Glutamate <=> Ammonia. L-Glutamate + NAD+ + H2O <=> 2-Oxoglutarate + Ammonia + NADH + H+ (R00243, EC 1.4.1.3). Catalysed by glutamate dehydrogenase (NAD(P)+): Gdh (122403134).
- L-Glutamate <=> Ammonia. L-Glutamate + NADP+ + H2O <=> 2-Oxoglutarate + Ammonia + NADPH + H+ (R00248, EC 1.4.1.3). Catalysed by glutamate dehydrogenase (NAD(P)+): Gdh.
- L-Glutamine => L-Glutamate. 2 L-Glutamate + NAD+ <=> L-Glutamine + 2-Oxoglutarate + NADH + H+ (R00093, EC 1.4.1.14). Catalysed by glutamate synthase (NADH): 122398534.
- CO2 => HCO3-. HCO3- + H+ <=> CO2 + H2O (R10092, EC 4.2.1.1). Catalysed by carbonic anhydrase: 122396582, 122397563, CAH1 (122400558), 122401668, 122401708, 122401709, 122401742; carbonic anhydrase: CAHbeta (122400513); carbonic anhydrase 4: CAH5 (122401291), 122401670.

This pathway is Nitrogen metabolism - Colletes gigas.
KEGG pathway cgig00910
Class: Metabolism > Energy metabolism

The biological process of the nitrogen cycle is a complex interplay among different microorganisms catalyzing different reactions, where nitrogen is found in various oxidation states ranging from +5 in nitrate to -3 in ammonia. The core nitrogen cycle involves four reduction pathways and two oxidation pathways. Nitrogen fixation is the process of reducing atmospheric molecular nitrogen to ammonia, a biologically useful reduced form incorporated into amino acids and other vital compounds. The ability of fixing atmospheric nitrogen by the nitrogenase enzyme complex is present in restricted prokaryotes (diazotrophs). The other reduction pathways are assimilatory nitrate reduction and dissimilatory nitrate reduction both for conversion to ammonia, and denitrification. Denitrification is a respiration in which nitrate or nitrite is reduced as a terminal electron acceptor under low oxygen or anoxic conditions, producing gaseous nitrogen compounds (N2, NO and N2O) to the atmosphere. The two oxidation pathways are nitrification and anaerobic ammonium oxidation (anammox). Nitrification is the oxidation of ammonia (NH3) with oxygen into nitrite followed by the oxidation of nitrite into nitrate. The first step is performed by ammonia-oxidizing microorganisms (e.g., Nitrosomonas and Nitrosococcus) and the second step by nitrite-oxidizing microorganisms (e.g., Nitrobacter). Anammox is a biochemical process of oxidizing ammonium (NH4+) into dinitrogen gas (N2) using nitrite as an electron acceptor. It occurs in the anammoxosome, a membrane bound compartment inside the cytoplasm, of anammox bacteria (e.g., Planctomycetes).
